Organism: Trifolium pratense
Source: MapMan bin assignment (PLAZA 5.0)

Genes assigned to this bin (1):
- TPR.G3225

MapMan bin: RNA processing > organelle machinery > RNA modification > C-to-U RNA editing > PPR-type RNA editing factor activities > RNA editing factor (SLO4)
Identifier: 16.11.3.3.4.38
Parent bin: RNA processing > organelle machinery > RNA modification > C-to-U RNA editing > PPR-type RNA editing factor activities
